L-valine biosynthesis in Thermus arciformis

Class: Amino-acid biosynthesis. Proteins placed by automatic annotation (unreviewed entries).

Sub-pathway: L-valine from pyruvate
Step 1 of 4: acetolactate synthase (EC 2.2.1.6). Genes: SAMN04488243_10448 (A0A1G7E103), SAMN04488243_10449 (A0A1G7E1P0)
  2 pyruvate + H(+) = (2S)-2-acetolactate + CO2 [RHEA:25249]
Step 2 of 4: ketol-acid reductoisomerase (NADP(+)) (EC 1.1.1.86); ketol-acid reductoisomerase [NAD(P)(+)] (EC 1.1.1.383). Genes: ilvC (SAMN04488243_10450, A0A1G7E1C9)
  (2R)-2,3-dihydroxy-3-methylbutanoate + NADP(+) = (2S)-2-acetolactate + NADPH + H(+) [RHEA:22068]
  (2R,3R)-2,3-dihydroxy-3-methylpentanoate + NADP(+) = (S)-2-ethyl-2-hydroxy-3-oxobutanoate + NADPH + H(+) [RHEA:13493]
Step 3 of 4: dihydroxy-acid dehydratase (EC 4.2.1.9). Genes: ilvD (SAMN04488243_10593, A0A1G7EGP0)
  (2R,3R)-2,3-dihydroxy-3-methylpentanoate = (S)-3-methyl-2-oxopentanoate + H2O [RHEA:27694]
  (2R)-2,3-dihydroxy-3-methylbutanoate = 3-methyl-2-oxobutanoate + H2O [RHEA:24809]
Step 4 of 4: branched-chain-amino-acid transaminase (EC 2.6.1.42). Genes: ilvE (SAMN04488243_12911, A0A1G7IVV0)
  L-leucine + 2-oxoglutarate = 4-methyl-2-oxopentanoate + L-glutamate [RHEA:18321]
  L-valine + 2-oxoglutarate = 3-methyl-2-oxobutanoate + L-glutamate [RHEA:24813]
  L-isoleucine + 2-oxoglutarate = (S)-3-methyl-2-oxopentanoate + L-glutamate [RHEA:24801]
